Target: Agtr1
Organism: Rattus norvegicus (translated from human by orthology)
Evidence: text mining, prediction, high-throughput screens or automatic expansion of pathway diagrams; not curated as such by hand
Identifier: P25095
Protein name: Type-1 angiotensin II receptor A

Text-mined or predicted regulation:
Gata4 (Transcription factor GATA-4) induces transcription of Agtr1 [ExTRI, GEREDB; PMID 10579051, 9207128]
A0A0G2JSI8 induces transcription of Agtr1 [ExTRI; PMID 21541973]
A6KC47 represses transcription of Agtr1 [GEREDB; PMID 19008907]
Crem induces transcription of Agtr1 [ExTRI; PMID 11108142]
Cux1 induces transcription of Agtr1 [ExTRI; PMID 18603592]
Mef2a induces transcription of Agtr1 [ExTRI; PMID 9931418]
Myc (Myc proto-oncogene protein) induces transcription of Agtr1 [ExTRI; PMID 21541973]
Nr1h3 induces transcription of Agtr1 [ExTRI; PMID 18443233]
Ppara (Peroxisome proliferator-activated receptor alpha) induces transcription of Agtr1 [GEREDB; PMID 20613959]
Runx1 regulates transcription of Agtr1 [PAZAR, DoRothEA confidence D; PMID 20019798]
Smad2 (SMAD family member 2) induces transcription of Agtr1 [GEREDB; PMID 17601799]
Smad3 (SMAD family member 3) induces transcription of Agtr1 [GEREDB; PMID 17601799]
Smad4 (SMAD family member 4) induces transcription of Agtr1 [GEREDB; PMID 17601799]
Transcription factors without a cited paper, each regulates transcription of Agtr1: A0A8I5ZMQ8, Foxa1, Gata2, Gata3, Hnf4a, Prdm14 [PAZAR, DoRothEA confidence D]; Mitf [ARACNe-GTEx, PAZAR, DoRothEA confidence D]; Onecut1 [ReMap, DoRothEA confidence D]